Regulon: Cucsa.118620 targets
Species: Cucumis sativus
Database: PlantRegMap
Method: promoter scan with the factor's binding motif, no further support

Genes with the motif in their promoter (265):
Cucsa.002980, Cucsa.004990, Cucsa.007820, Cucsa.011610, Cucsa.012840, Cucsa.013890, Cucsa.013920, Cucsa.014720, Cucsa.029570, Cucsa.032510, Cucsa.034380, Cucsa.042220, Cucsa.043090, Cucsa.043110, Cucsa.043790, Cucsa.045690, Cucsa.045800, Cucsa.045880, Cucsa.045910, Cucsa.046020, Cucsa.047760, Cucsa.048270, Cucsa.048320, Cucsa.048440, Cucsa.051130,
Cucsa.051190, Cucsa.056000, Cucsa.057820, Cucsa.057850, Cucsa.057870, Cucsa.059600, Cucsa.059720, Cucsa.060520, Cucsa.060580, Cucsa.066760, Cucsa.067660, Cucsa.068430, Cucsa.074270, Cucsa.074650, Cucsa.075330, Cucsa.078720, Cucsa.079760, Cucsa.079790, Cucsa.083250, Cucsa.083450, Cucsa.083470, Cucsa.085770, Cucsa.086960, Cucsa.087640, Cucsa.087850,
Cucsa.088150, Cucsa.088280, Cucsa.088400, Cucsa.091140, Cucsa.091520, Cucsa.091660, Cucsa.091720, Cucsa.093880, Cucsa.094660, Cucsa.095200, Cucsa.096250, Cucsa.097260, Cucsa.097870, Cucsa.098420, Cucsa.099920, Cucsa.100470, Cucsa.101650, Cucsa.102050, Cucsa.102210, Cucsa.102230, Cucsa.102260, Cucsa.104310, Cucsa.104570, Cucsa.107320, Cucsa.108050,
Cucsa.109800, Cucsa.112820, Cucsa.112850, Cucsa.114970, Cucsa.116340, Cucsa.117870, Cucsa.117970, Cucsa.118950, Cucsa.120210, Cucsa.120330, Cucsa.122850, Cucsa.123380, Cucsa.123390, Cucsa.123720, Cucsa.125550, Cucsa.126270, Cucsa.126460, Cucsa.126500, Cucsa.126960, Cucsa.130470, Cucsa.130780, Cucsa.131030, Cucsa.132550, Cucsa.132560, Cucsa.134360,
Cucsa.135120, Cucsa.136370, Cucsa.139340, Cucsa.139390, Cucsa.141610, Cucsa.142100, Cucsa.144300, Cucsa.146900, Cucsa.147650, Cucsa.147990, Cucsa.148330, Cucsa.148340, Cucsa.156130, Cucsa.159110, Cucsa.159610, Cucsa.159870, Cucsa.160380, Cucsa.160950, Cucsa.161320, Cucsa.162080, Cucsa.162390, Cucsa.163310, Cucsa.165220, Cucsa.165730, Cucsa.165980,
Cucsa.166100, Cucsa.173530, Cucsa.174120, Cucsa.174460, Cucsa.176360, Cucsa.176600, Cucsa.177170, Cucsa.184360, Cucsa.184400, Cucsa.184530, Cucsa.184930, Cucsa.185260, Cucsa.185550, Cucsa.185810, Cucsa.186150, Cucsa.187410, Cucsa.192470, Cucsa.192480, Cucsa.193860, Cucsa.196520, Cucsa.197470, Cucsa.197670, Cucsa.197860, Cucsa.198430, Cucsa.199990,
Cucsa.202180, Cucsa.204880, Cucsa.206810, Cucsa.207370, Cucsa.209360, Cucsa.213010, Cucsa.213480, Cucsa.218440, Cucsa.219170, Cucsa.219400, Cucsa.219520, Cucsa.226990, Cucsa.228480, Cucsa.232080, Cucsa.232570, Cucsa.234080, Cucsa.236170, Cucsa.236460, Cucsa.236590, Cucsa.237820, Cucsa.238250, Cucsa.239200, Cucsa.239350, Cucsa.240690, Cucsa.242050,
Cucsa.242090, Cucsa.242560, Cucsa.245710, Cucsa.250600, Cucsa.252280, Cucsa.252690, Cucsa.253520, Cucsa.258050, Cucsa.258660, Cucsa.258790, Cucsa.260470, Cucsa.263940, Cucsa.267110, Cucsa.271270, Cucsa.271280, Cucsa.272460, Cucsa.273580, Cucsa.275490, Cucsa.275630, Cucsa.275680, Cucsa.278990, Cucsa.280810, Cucsa.284230, Cucsa.284730, Cucsa.285450,
Cucsa.288760, Cucsa.299410, Cucsa.302240, Cucsa.303490, Cucsa.303600, Cucsa.306500, Cucsa.306530, Cucsa.306580, Cucsa.307110, Cucsa.308840, Cucsa.309440, Cucsa.310330, Cucsa.310540, Cucsa.311400, Cucsa.311560, Cucsa.311650, Cucsa.311840, Cucsa.312760, Cucsa.318510, Cucsa.318610, Cucsa.318670, Cucsa.318830, Cucsa.320480, Cucsa.321170, Cucsa.321450,
Cucsa.322720, Cucsa.327730, Cucsa.332530, Cucsa.337300, Cucsa.338650, Cucsa.339990, Cucsa.342510, Cucsa.342990, Cucsa.345770, Cucsa.345900, Cucsa.346060, Cucsa.349410, Cucsa.350580, Cucsa.350720, Cucsa.350740, Cucsa.350880, Cucsa.352830, Cucsa.355700, Cucsa.355860, Cucsa.356790, Cucsa.357580, Cucsa.360020, Cucsa.360440, Cucsa.360580, Cucsa.360770,
Cucsa.361060, Cucsa.362730, Cucsa.364200, Cucsa.372150, Cucsa.377830, Cucsa.377930, Cucsa.378940, Cucsa.379670, Cucsa.383130, Cucsa.384950, Cucsa.386750, Cucsa.386800, Cucsa.394260, Cucsa.397710, Cucsa.398150
